Target: Rhoq
Organism: Mus musculus (translated from human by orthology)
Identifier: Q8R527
Protein name: Rho-related GTP-binding protein RhoQ

Regulation collected from pathway and interaction resources:
Prkci (Protein kinase C iota type) acts on Rhoq [HPRD, PhosphoPoint; PMID 10934474]
Rapgef1 activates Rhoq [HPRD, KEGG, Wang; PMID 11309621]
Signalling regulators without a cited paper, each activates Rhoq: Cbl, Crkl, Sh2b2, Sorbs1 [Wang]; Crk [KEGG, Wang]; Rasgrf2 [KEGG]
Foxp3 (Forkhead box protein P3) regulates transcription of Rhoq [HTRIdb; PMID 20554955]
Phosphorylation at Thr189 by Cdk5 [PhosphoSite]
Binding partners, no direction known: Cdc42bpg [Lit-BM-17, SPIKE; PMID 15194684, 17145710]; Cdc42ep2 [HPRD, Lit-BM-17; PMID 10490598]; Cdc42ep3 [HPRD, Lit-BM-17; PMID 10490598]; Copb1 [HPRD, SPIKE; PMID 12134073, 16713569]; Gopc [HINT, HPRD, Lit-BM-17; PMID 11162552]; Pard6b [HINT, HPRD, HuRI, Lit-BM-17; PMID 10934474, 11162552]; Trip10 [HPRD, KEGG, Lit-BM-17, Wang; PMID 12242347]; Wasl [HPRD, Lit-BM-17; PMID 12456725]